UDP-alpha-D-glucuronate biosynthesis in Chryseobacterium oranimense

Class: Nucleotide-sugar biosynthesis. Proteins placed by automatic annotation (unreviewed entries).

Sub-pathway: UDP-alpha-D-glucuronate from UDP-alpha-D-glucose
Step 1 of 1: UDP-glucose 6-dehydrogenase (EC 1.1.1.22). Genes: SAMN05421866_1680 (A0A1M5P559)
  UDP-alpha-D-glucose + 2 NAD(+) + H2O = UDP-alpha-D-glucuronate + 2 NADH + 3 H(+) [RHEA:23596]
